A KEGG organism pathway
Organism: Corynebacterium argentoratense (Prokaryotes > Bacteria > Actinomycetota > Corynebacterium)
Derived from the reference map by orthology, which does not show that the pathway is active here.

Reaction sequence 1:
(1) 3-Phospho-D-glycerate => 3-Phosphonooxypyruvate. 3-Phospho-D-glycerate + NAD+ <=> 3-Phosphonooxypyruvate + NADH + H+ (R01513, EC 1.1.1.95). Catalysed by D-3-phosphoglycerate dehydrogenase / 2-oxoglutarate reductase: CARG_04065.
(2) 3-Phosphonooxypyruvate => O-Phospho-L-serine. O-Phospho-L-serine + 2-Oxoglutarate <=> 3-Phosphonooxypyruvate + L-Glutamate (R04173, EC 2.6.1.52). Catalysed by phosphoserine aminotransferase: CARG_02355.
(3) O-Phospho-L-serine => L-Serine. O-Phospho-L-serine + H2O <=> L-Serine + Orthophosphate (R00582, EC 3.1.3.3). Catalysed by phosphoserine phosphatase: CARG_08175.

Reaction sequence 2 (genes listed for only part of it):
(1) D-Ribulose 5-phosphate + Formaldehyde => D-arabino-Hex-3-ulose 6-phosphate. Reaction R05338. No gene is listed for this step.
(2) D-arabino-Hex-3-ulose 6-phosphate => D-Fructose 6-phosphate. Reaction R05339. No gene is listed for this step.
(3) D-Fructose 6-phosphate => D-Fructose 1,6-bisphosphate. ATP + D-Fructose 6-phosphate <=> ADP + D-Fructose 1,6-bisphosphate (R00756, EC 2.7.1.11). Catalysed by ATP-dependent phosphofructokinase / diphosphate-dependent phosphofructokinase: CARG_03975.
(4) D-Fructose 1,6-bisphosphate <=> D-Glyceraldehyde 3-phosphate. D-Fructose 1,6-bisphosphate <=> Glycerone phosphate + D-Glyceraldehyde 3-phosphate (R01068, EC 4.1.2.13). Catalysed by fructose-bisphosphate aldolase, class II: CARG_08925.

Further reactions:
  Glycine => L-Serine. 5,10-Methylenetetrahydrofolate + Glycine + H2O <=> Tetrahydrofolate + L-Serine (R00945, EC 2.1.2.1). Catalysed by glycine hydroxymethyltransferase: CARG_03430.
  2-Phospho-D-glycerate <=> Phosphoenolpyruvate. 2-Phospho-D-glycerate <=> Phosphoenolpyruvate + H2O (R00658, EC 4.2.1.11). Catalysed by enolase 1/2/3: eno (CARG_03360).
  Oxaloacetate => (S)-Malate. (S)-Malate + NAD+ <=> Oxaloacetate + NADH + H+ (R00342, EC 1.1.1.37). Catalysed by malate dehydrogenase: CARG_07565.
  Acetate <=> Acetyl phosphate. ATP + Acetate <=> ADP + Acetyl phosphate (R00315, EC 2.7.2.1). Catalysed by acetate kinase: CARG_08875.
  Acetyl phosphate <=> Acetyl-CoA. Acetyl-CoA + Orthophosphate <=> CoA + Acetyl phosphate (R00230, EC 2.3.1.8). Catalysed by phosphate acetyltransferase: CARG_08880.
  Acetate <=> Acetyl-CoA. ATP + Acetate + CoA <=> AMP + Diphosphate + Acetyl-CoA (R00235, EC 6.2.1.1). Catalysed by acetyl-CoA synthetase: CARG_08385.
  (2R)-3-Sulfolactate => 3-Sulfopyruvate. (2R)-3-Sulfolactate + NAD+ <=> 3-Sulfopyruvate + NADH + H+ (R07136, EC 1.1.1.37). Catalysed by malate dehydrogenase: CARG_07565.
  D-Fructose 1,6-bisphosphate => D-Fructose 6-phosphate. D-Fructose 1,6-bisphosphate + H2O <=> D-Fructose 6-phosphate + Orthophosphate (R00762, EC 3.1.3.11). Catalysed by fructose-1,6-bisphosphatase II: glpX (CARG_03495).
  L-Serine => 5,10-Methylenetetrahydromethanopterin. L-Serine + 5,6,7,8-Tetrahydromethanopterin <=> 5,10-Methylenetetrahydromethanopterin + Glycine + H2O (R09099, EC 2.1.2.1). Catalysed by glycine hydroxymethyltransferase: CARG_03430.
  2-Phospho-D-glycerate <=> 3-Phospho-D-glycerate (R01518, EC 5.4.2.11). Catalysed by 2,3-bisphosphoglycerate-dependent phosphoglycerate mutase: gpmA (CARG_00875).

This pathway is Methane metabolism - Corynebacterium argentoratense.
KEGG pathway caz00680
Class: Metabolism > Energy metabolism

Modules complete in this genome:
  Serine biosynthesis, glycerate-3P => serine (M00020)
